A KEGG organism pathway
Organism: Fusobacterium pseudoperiodonticum (Prokaryotes > Bacteria > Fusobacteriota > Fusobacterium)
Derived from the reference map by orthology, which does not show that the pathway is active here.

Reaction sequence 1 (genes listed for only part of it):
(1) D-Glucose 1-phosphate => UDP-glucose. UTP + D-Glucose 1-phosphate <=> Diphosphate + UDP-glucose (R00289, EC 2.7.7.9). Catalysed by UTP--glucose-1-phosphate uridylyltransferase: galU (CTM68_07440), galU (CTM68_10505).
(2) UDP-glucose => Amylose. Reaction R00292. No gene is listed for this step.
(3) From the substrate of step 1: D-Glucose 1-phosphate => ADP-glucose. ATP + D-Glucose 1-phosphate <=> Diphosphate + ADP-glucose (R00948, EC 2.7.7.27). Catalysed by glucose-1-phosphate adenylyltransferase: CTM68_09655, glgD (CTM68_09660).
(4) ADP-glucose => Amylose. ADP-glucose + Amylose <=> ADP + Amylose (R02421, EC 2.4.1.21). Catalysed by starch synthase: CTM68_09665.
(5) Amylose <=> Starch (R02110, EC 2.4.1.18). Catalysed by 1,4-alpha-glucan branching enzyme: CTM68_09650.

Reaction sequence 2:
(1) Starch => D-Glucose 1-phosphate. Starch + Orthophosphate <=> Amylose + D-Glucose 1-phosphate (R02111, EC 2.4.1.1). Catalysed by glycogen phosphorylase: CTM68_09645; 4-alpha-glucanotransferase: malQ (CTM68_09640).
(2) D-Glucose 1-phosphate <=> D-Glucose 6-phosphate (R08639, EC 5.4.2.2). Catalysed by phosphoglucomutase: CTM68_00790.

Further reactions:
* Starch => Maltodextrin. Starch + n H2O <=> (n+1) Maltodextrin (R11261, EC 3.2.1.68). Catalysed by isoamylase: CTM68_07815.
* D-Glucose => D-Glucose 6-phosphate. ATP + D-Glucose <=> ADP + D-Glucose 6-phosphate (R00299, EC 2.7.1.2). Catalysed by glucokinase: CTM68_09445.
* D-Glucose 6-phosphate <=> D-Fructose 6-phosphate (R00771, EC 5.3.1.9). Catalysed by glucose-6-phosphate isomerase: CTM68_05325.
* alpha,alpha-Trehalose => alpha,alpha'-Trehalose 6-phosphate. alpha,alpha-Trehalose + Protein N(pi)-phospho-L-histidine <=> alpha,alpha'-Trehalose 6-phosphate + Protein histidine (R02780, EC 2.7.1.201). Catalysed by sugar PTS system EIIA component: CTM68_07055.
* Maltose => Maltose 6'-phosphate. Protein N(pi)-phospho-L-histidine + Maltose <=> Protein histidine + Maltose 6'-phosphate (R04111, EC 2.7.1.208). Catalysed by sugar PTS system EIIA component: CTM68_07055.
* Maltose => D-Glucose + Amylose. Amylose + n D-Glucose <=> n Maltose (R05196, EC 2.4.1.25). Catalysed by 4-alpha-glucanotransferase: malQ.

This pathway is Starch and sucrose metabolism - Fusobacterium pseudoperiodonticum.
KEGG pathway fpd00500
Class: Metabolism > Carbohydrate metabolism

Modules complete in this genome:
* Glycogen biosynthesis, glucose-1P => glycogen/starch (M00854)
